Organism: Chara braunii

Inferred computationally, by protein orthology, from the curated rice pathway; names of forms and residue numbers follow that pathway's proteins.

Steps:

Reaction 1: Methionine adenosyltransferase
Equation: L-Met + ATP + H2O → AdoMet + Pi + PPi
Takes place in: cytosol
Catalyst: S-adenosylmethionine synthetases, methionine adenosyltransferase activity (EC 2.5.1.6)
Where:
  L-Met = L-methionine zwitterion
  AdoMet = S-adenosyl-L-methionine zwitterion
  S-adenosylmethionine synthetases = any of Homologues of S-adenosylmethionine synthetase (LOC_OS05G04510.1), Homologues of S-adenosylmethionine synthetase 2 (LOC_OS07G29440.1)
  Homologues of S-adenosylmethionine synthetase (LOC_OS05G04510.1) = any of CBR_g49389, CBR_g49395, CBR_g50962, CBR_g19628, CBR_g38099, CBR_g49396, CBR_g1006, CBR_g50963, CBR_g49387, CBR_g50964, CBR_g52619, CBR_g49394, CBR_g17113
  Homologues of S-adenosylmethionine synthetase 2 (LOC_OS07G29440.1) = any of CBR_g49389, CBR_g49395, CBR_g38099, CBR_g19628, CBR_g49396, CBR_g50963, CBR_g50964, CBR_g49387, CBR_g52619, CBR_g49394, CBR_g17113

Members (13): CBR_g1006, CBR_g17113, CBR_g19628, CBR_g38099, CBR_g49387, CBR_g49389, CBR_g49394, CBR_g49395, CBR_g49396, CBR_g50962, CBR_g50963, CBR_g50964, CBR_g52619

Name of the pathway: Ethylene biosynthesis from methionine
Plant Reactome R-CBA-1119334; GO: ethylene biosynthetic process (GO:0009693)

Part of: Ethylene biosynthesis and signaling